# D-Amino acid metabolism - Methanoculleus bourgensis MAB1
KEGG pathway mema00470
Organism: Methanoculleus bourgensis MAB1 (Prokaryotes > Archaea > Methanobacteriota > Methanoculleus)
The steps and any description are KEGG's general ones. This genome's genes are matched to them by orthology.
Class: Metabolism > Metabolism of other amino acids

[Reactions]
  D-Alanine => D-Alanyl-D-alanine. ATP + 2 D-Alanine <=> ADP + Orthophosphate + D-Alanyl-D-alanine (R01150, EC 6.3.2.4). Catalysed by D-alanine-D-alanine ligase: MMAB1_2286.
  D-Glutamine => D-Glutamate. D-Glutamine + H2O <=> D-Glutamate + Ammonia (R01579, EC 3.5.1.2). Catalysed by phosphoribosylformylglycinamidine synthase subunit PurQ / glutaminase: purQ (MMAB1_0688).
  LL-2,6-Diaminoheptanedioate <=> meso-2,6-Diaminoheptanedioate (R02735, EC 5.1.1.7). Catalysed by diaminopimelate epimerase: dapF (MMAB1_1744).
  meso-2,6-Diaminoheptanedioate => L-Lysine. meso-2,6-Diaminoheptanedioate <=> L-Lysine + CO2 (R00451, EC 4.1.1.20). Catalysed by diaminopimelate decarboxylase: lysA (MMAB1_0582).
